Riboflavin biosynthesis in Liquorilactobacillus ghanensis DSM 18630

Class: Cofactor biosynthesis. Proteins placed by automatic annotation (unreviewed entries).

Sub-pathway: 2-hydroxy-3-oxobutyl phosphate from D-ribulose 5-phosphate
Step 1 of 1: 3,4-dihydroxy-2-butanone-4-phosphate synthase (EC 4.1.99.12); GTP cyclohydrolase II (EC 3.5.4.25). Genes: ribA (FC89_GL000411, A0A0R1VMQ1)
  D-ribulose 5-phosphate = (2S)-2-hydroxy-3-oxobutyl phosphate + formate + H(+) [RHEA:18457]
  GTP + 4 H2O = 2,5-diamino-6-hydroxy-4-(5-phosphoribosylamino)-pyrimidine + formate + 2 phosphate + 3 H(+) [RHEA:23704]

Sub-pathway: 5-amino-6-(D-ribitylamino)uracil from GTP
Step 2 of 4: diaminohydroxyphosphoribosylaminopyrimidine deaminase (EC 3.5.4.26); 5-amino-6-(5-phosphoribosylamino)uracil reductase (EC 1.1.1.193). Genes: FC89_GL000413 (A0A0R1VMY4)
  2,5-diamino-6-hydroxy-4-(5-phosphoribosylamino)-pyrimidine + H2O + H(+) = 5-amino-6-(5-phospho-D-ribosylamino)uracil + NH4(+) [RHEA:21868]
  5-amino-6-(5-phospho-D-ribitylamino)uracil + NADP(+) = 5-amino-6-(5-phospho-D-ribosylamino)uracil + NADPH + H(+) [RHEA:17845]

Sub-pathway: riboflavin from 2-hydroxy-3-oxobutyl phosphate and 5-amino-6-(D-ribitylamino)uracil
Step 1 of 2: 6,7-dimethyl-8-ribityllumazine synthase (EC 2.5.1.78). Genes: ribH (FC89_GL000410, A0A0R1VN21)
  (2S)-2-hydroxy-3-oxobutyl phosphate + 5-amino-6-(D-ribitylamino)uracil = 6,7-dimethyl-8-(1-D-ribityl)lumazine + phosphate + 2 H2O + H(+) [RHEA:26152]
